Bacteriochlorophyll biosynthesis (light-independent) in Polynucleobacter antarcticus

Class: Porphyrin-containing compound metabolism. Proteins placed by automatic annotation (unreviewed entries).

Member: ferredoxin:protochlorophyllide reductase (ATP-dependent) (EC 1.3.7.7). Genes: bchN (DCO16_03380, A0A6M9PRN8), bchB (DCO16_03375, A0A6M9PTJ1), bchL (DCO16_03365, A0A6M9PTS9)
  chlorophyllide a + oxidized 2[4Fe-4S]-[ferredoxin] + 2 ADP + 2 phosphate = protochlorophyllide a + reduced 2[4Fe-4S]-[ferredoxin] + 2 ATP + 2 H2O [RHEA:28202]
Member: magnesium-protoporphyrin IX monomethyl ester (oxidative) cyclase (EC 1.14.13.81). Genes: acsF (DCO16_03330, A0A6M9PNN6)
  Mg-protoporphyrin IX 13-monomethyl ester + 3 NADPH + 3 O2 + 2 H(+) = 3,8-divinyl protochlorophyllide a + 3 NADP(+) + 5 H2O [RHEA:33235]
